A KEGG organism pathway
Organism: Paenibacillus baekrokdamisoli (Prokaryotes > Bacteria > Bacilli > Paenibacillus)
The steps and any description are KEGG's general ones. This genome's genes are matched to them by orthology.

[Reactions]
* UDP-glucose <=> UDP-glucuronate. UDP-glucose + H2O + 2 NAD+ <=> UDP-glucuronate + 2 NADH + 2 H+ (R00286, EC 1.1.1.22). Catalysed by UDPglucose 6-dehydrogenase: tuaD_1 (Back11_09180), Back11_24350, tuaD_2 (Back11_31670), Back11_31850, Back11_43200.
* Xylitol <=> D-Xylulose. Xylitol + NAD+ <=> D-Xylulose + NADH + H+ (R01896, EC 1.1.1.14). Catalysed by L-iditol 2-dehydrogenase: adh_3 (Back11_16580), Back11_19620, Back11_34810, Back11_34820, Back11_41600.
* D-Xylulose <=> D-Xylulose 5-phosphate. ATP + D-Xylulose <=> ADP + D-Xylulose 5-phosphate (R01639, EC 2.7.1.17). Catalysed by xylulokinase: Back11_27220, xylB (Back11_32490), Back11_44390.
* D-Glucose 1-phosphate => UDP-glucose. UTP + D-Glucose 1-phosphate <=> Diphosphate + UDP-glucose (R00289, EC 2.7.7.9). Catalysed by UTP--glucose-1-phosphate uridylyltransferase: gtaB_1 (Back11_09170), yngB (Back11_20870), Back11_31710, Back11_31730, gtaB_2 (Back11_40550), gtaB_3 (Back11_43300).
* D-Mannonate <=> 2-Dehydro-3-deoxy-D-gluconate. D-Mannonate <=> 2-Dehydro-3-deoxy-D-gluconate + H2O (R05606, EC 4.2.1.8). Catalysed by mannonate dehydratase: uxuA_1 (Back11_34920), uxuA_2 (Back11_35000), uxuA_3 (Back11_48670), uxuA_4 (Back11_60030).
* D-Tagaturonate => D-Altronate. D-Altronate + NAD+ <=> D-Tagaturonate + NADH + H+ (R02555, EC 1.1.1.58). Catalysed by tagaturonate reductase: uxaB (Back11_27690).
* D-Altronate => 2-Dehydro-3-deoxy-D-gluconate. D-Altronate <=> 2-Dehydro-3-deoxy-D-gluconate + H2O (R01540, EC 4.2.1.7). Catalysed by altronate hydrolase: uxaA_2 (Back11_27680); altronate dehydratase small subunit: Back11_08830; altronate dehydratase large subunit: uxaA_1 (Back11_08840).
* L-Gulonate <=> D-Fructuronate. L-Gulonate + NAD+ <=> D-Fructuronate + NADH + H+ (R10848, EC 1.1.1.380). Catalysed by L-gulonate 5-dehydrogenase: adh_4 (Back11_43850).
* 3-Dehydro-L-gulonate 6-phosphate => L-Xylulose 5-phosphate. 3-Dehydro-L-gulonate 6-phosphate + H+ <=> L-Xylulose 5-phosphate + CO2 (R07125, EC 4.1.1.85). Catalysed by 3-dehydro-L-gulonate-6-phosphate decarboxylase: Back11_48220.
* L-Xylulose <=> L-Xylulose 1-phosphate. ATP + L-Xylulose <=> ADP + L-Xylulose 1-phosphate (R01902, EC 2.7.1.5). Catalysed by rhamnulokinase: Back11_02650, Back11_04310, Back11_43990.
* L-Xylulose <=> L-Lyxose (R01906, EC 5.3.1.-). Catalysed by L-rhamnose isomerase / sugar isomerase: Back11_34790.
* D-Xylose => D-Xylonolactone. D-Xylose + NAD+ <=> D-Xylonolactone + NADH + H+ (R01429, EC 1.1.1.121, 1.1.1.175). Catalysed by D-xylose 1-dehydrogenase (NADP+, D-xylono-1,5-lactone-forming): socC (Back11_02790).
* 2,5-Dioxopentanoate => 2-Oxoglutarate. 2,5-Dioxopentanoate + NAD+ + H2O <=> 2-Oxoglutarate + NADH + H+ (R11768, EC 1.2.1.-). Catalysed by alpha-ketoglutaric semialdehyde dehydrogenase: ycbD_1 (Back11_04900), ycbD_2 (Back11_15920), ycbD_3 (Back11_32630), ycbD_4 (Back11_38910).
* D-Xylose => D-Xylonolactone. D-Xylose + NADP+ <=> D-Xylonolactone + NADPH + H+ (R01430, EC 1.1.1.179). Catalysed by D-xylose 1-dehydrogenase (NADP+, D-xylono-1,5-lactone-forming): socC.
* D-Xylose <=> D-Xylulose (R01432, EC 5.3.1.5). Catalysed by xylose isomerase: Back11_49770, xylA (Back11_32500).
* D-Xylulose <=> D-Lyxose (R01898, EC 5.3.1.15). Catalysed by D-lyxose ketol-isomerase: Back11_27120.
* 5-Dehydro-4-deoxy-D-glucuronate <=> (4S)-4,6-Dihydroxy-2,5-dioxohexanoate (R04383, EC 5.3.1.17). Catalysed by 4-deoxy-L-threo-5-hexosulose-uronate ketol-isomerase: kduI (Back11_02370).
* 4-Deoxy-L-threo-hex-4-enopyranuronate <=> 5-Dehydro-4-deoxy-D-glucuronate (R13196, EC 4.2.99.25). Catalysed by unsaturated pyranuronate lyase: Back11_19640.
* 2-Dehydro-3-deoxy-D-gluconate <=> (4S)-4,6-Dihydroxy-2,5-dioxohexanoate. 2-Dehydro-3-deoxy-D-gluconate + NAD+ <=> (4S)-4,6-Dihydroxy-2,5-dioxohexanoate + NADH + H+ (R01542, EC 1.1.1.127). Catalysed by 2-dehydro-3-deoxy-D-gluconate 5-dehydrogenase: Back11_02350.
* D-Ribulose 5-phosphate <=> D-Xylulose 5-phosphate (R01529, EC 5.1.3.1). Catalysed by ribulose-phosphate 3-epimerase: rpe_1 (Back11_09970), rpe_2 (Back11_34800).
* D-Arabinose <=> D-Ribulose (R01577, EC 5.3.1.3). Catalysed by L-fucose/D-arabinose isomerase: fucI_1 (Back11_04290), fucI_2 (Back11_44000).
* D-Ribulose <=> D-Ribulose 5-phosphate. ATP + D-Ribulose <=> ADP + D-Ribulose 5-phosphate (R01526, EC 2.7.1.16, 2.7.1.47). Catalysed by L-ribulokinase: araB (Back11_40500); D-ribulokinase: Back11_49540; ribulokinase: Back11_58400.
* D-Ribulose 1-phosphate <=> Glycerone phosphate + Glycolaldehyde (R12696, EC 4.1.2.17). Catalysed by L-fuculose-phosphate aldolase: Back11_04300, Back11_49520, fucA (Back11_61920).
* L-Arabinose <=> L-Ribulose (R01761, EC 5.3.1.4). Catalysed by L-arabinose isomerase: Back11_02040, araA_1 (Back11_10420), Back11_18560, araA_2 (Back11_27200).
* L-Ribulose <=> L-Ribulose 5-phosphate. ATP + L-Ribulose <=> ADP + L-Ribulose 5-phosphate (R02439, EC 2.7.1.16). Catalysed by L-ribulokinase: araB; ribulokinase: Back11_58400.
* L-Ribulose 5-phosphate <=> L-Xylulose 5-phosphate (R03244, EC 5.1.3.22). Catalysed by L-ribulose-5-phosphate 3-epimerase: sgbU (Back11_08760), Back11_41810, Back11_42380, Back11_59080.
* L-Ribulose 5-phosphate <=> D-Xylulose 5-phosphate (R05850, EC 5.1.3.4). Catalysed by L-ribulose-5-phosphate 4-epimerase: araD (Back11_40510).

Name of this pathway: Pentose and glucuronate interconversions - Paenibacillus baekrokdamisoli
KEGG pathway pbk00040
Class: Metabolism > Carbohydrate metabolism
